Citrate cycle (TCA cycle) - Parageobacillus toebii NBRC 107807
KEGG pathway ptb00020
Organism: Parageobacillus toebii NBRC 107807 (Prokaryotes > Bacteria > Bacilli > Parageobacillus)
Genes are placed on KEGG's reference pathway by orthology. The organism may not use every step.
Class: Metabolism > Carbohydrate metabolism

## Citrate cycle (TCA cycle, Krebs cycle) (module M00009, complete in this genome)
Step 1: Acetyl-CoA + Oxaloacetate <=> Citrate. Citrate + CoA <=> Acetyl-CoA + H2O + Oxaloacetate (R00351, EC 2.3.3.1, 2.3.3.5). Catalysed by citrate synthase: citZ (DER53_01235).
Step 2: Citrate <=> Isocitrate. Citrate <=> cis-Aconitate + H2O (R01325, EC 4.2.1.3). Catalysed by aconitate hydratase: acnA (DER53_10850). Then: Isocitrate <=> cis-Aconitate + H2O (R01900, EC 4.2.1.3). Catalysed by aconitate hydratase: acnA. Alternatively: Citrate <=> Isocitrate (R01324, EC 4.2.1.3). Catalysed by aconitate hydratase: acnA.
Step 3: Isocitrate => 2-Oxoglutarate. Isocitrate + NADP+ <=> Oxalosuccinate + NADPH + H+ (R01899, EC 1.1.1.42). Catalysed by isocitrate dehydrogenase: icd (DER53_01230), DER53_06830. Then: Oxalosuccinate <=> 2-Oxoglutarate + CO2 (R00268, EC 1.1.1.42). Catalysed by isocitrate dehydrogenase: icd, DER53_06830. Alternatively: Isocitrate + NADP+ <=> 2-Oxoglutarate + CO2 + NADPH + H+ (R00267, EC 1.1.1.42). Catalysed by isocitrate dehydrogenase: icd, DER53_06830.
Step 4: 2-Oxoglutarate + Enzyme N6-(lipoyl)lysine => [Dihydrolipoyllysine-residue succinyltransferase] S-succinyldihydrolipoyllysine. 2-Oxoglutarate + Thiamin diphosphate <=> 3-Carboxy-1-hydroxypropyl-ThPP + CO2 (R00621, EC 1.2.4.2). Catalysed by 2-oxoglutarate dehydrogenase E1 component: DER53_09155. Then: 3-Carboxy-1-hydroxypropyl-ThPP + Enzyme N6-(lipoyl)lysine <=> [Dihydrolipoyllysine-residue succinyltransferase] S-succinyldihydrolipoyllysine + Thiamin diphosphate (R03316, EC 1.2.4.2). Catalysed by 2-oxoglutarate dehydrogenase E1 component: DER53_09155. Alternatively: 2-Oxoglutarate + Enzyme N6-(lipoyl)lysine <=> [Dihydrolipoyllysine-residue succinyltransferase] S-succinyldihydrolipoyllysine + CO2 (R01700, EC 1.2.4.2). Catalysed by 2-oxoglutarate dehydrogenase E1 component: DER53_09155.
Step 5: [Dihydrolipoyllysine-residue succinyltransferase] S-succinyldihydrolipoyllysine <=> Succinyl-CoA + Enzyme N6-(dihydrolipoyl)lysine. Succinyl-CoA + Enzyme N6-(dihydrolipoyl)lysine <=> CoA + [Dihydrolipoyllysine-residue succinyltransferase] S-succinyldihydrolipoyllysine (R02570, EC 2.3.1.61). Catalysed by 2-oxoglutarate dehydrogenase E2 component (dihydrolipoamide succinyltransferase): odhB (DER53_09160).
Step 6: Enzyme N6-(dihydrolipoyl)lysine <=> Enzyme N6-(lipoyl)lysine. Enzyme N6-(dihydrolipoyl)lysine + NAD+ <=> Enzyme N6-(lipoyl)lysine + NADH + H+ (R07618, EC 1.8.1.4). Catalysed by dihydrolipoyl dehydrogenase: lpdA (DER53_09355), lpdA (DER53_14710), lpdA (DER53_16325).
- Alternative to steps 4-5: 2-Oxoglutarate <=> Succinyl-CoA. 2 Reduced ferredoxin + Succinyl-CoA + CO2 + 2 H+ <=> 2 Oxidized ferredoxin + 2-Oxoglutarate + CoA (R01197, EC 1.2.7.11, 1.2.7.3). Catalysed by 2-oxoglutarate/2-oxoacid ferredoxin oxidoreductase subunit alpha: DER53_10530; 2-oxoglutarate/2-oxoacid ferredoxin oxidoreductase subunit beta: DER53_10535.
Step 7: Succinyl-CoA <=> Succinate. ATP + Succinate + CoA <=> ADP + Orthophosphate + Succinyl-CoA (R00405, EC 6.2.1.5). Catalysed by succinyl-CoA synthetase alpha subunit: sucD (DER53_10070); succinyl-CoA synthetase beta subunit: sucC (DER53_10065). Alternatively: Succinyl-CoA + Acetate <=> Acetyl-CoA + Succinate (R10343, EC 2.8.3.18). Catalysed by succinyl-CoA:acetate CoA-transferase: DER53_06800.
Step 8: Succinate <=> Fumarate. Quinone + Succinate <=> Hydroquinone + Fumarate (R02164, EC 1.3.5.1). Catalysed by succinate dehydrogenase flavoprotein subunit: sdhA (DER53_00915); succinate dehydrogenase iron-sulfur subunit: sdhB (DER53_00910); succinate dehydrogenase cytochrome b subunit: DER53_00920.
Step 9: Fumarate <=> (S)-Malate. (S)-Malate <=> Fumarate + H2O (R01082, EC 4.2.1.2). Catalysed by fumarate hydratase, class I: DER53_06745.
Step 10: (S)-Malate => Oxaloacetate. (S)-Malate + NAD+ <=> Oxaloacetate + NADH + H+ (R00342, EC 1.1.1.37). Catalysed by malate dehydrogenase: mdh (DER53_01225). Alternatively: (S)-Malate + Quinone <=> Oxaloacetate + Hydroquinone (R00361, EC 1.1.5.4). Catalysed by malate dehydrogenase (quinone): DER53_11530.

## Pyruvate oxidation, pyruvate => acetyl-CoA (module M00307, complete in this genome)
Step 1: Pyruvate + Thiamin diphosphate => 2-(alpha-Hydroxyethyl)thiamine diphosphate. Pyruvate + Thiamin diphosphate <=> 2-(alpha-Hydroxyethyl)thiamine diphosphate + CO2 (R00014, EC 1.2.4.1). Catalysed by pyruvate dehydrogenase E1 component subunit alpha: pdhA (DER53_03680), pdhA (DER53_09340); pyruvate dehydrogenase E1 component subunit beta: DER53_03675, pdhB (DER53_09345).
Step 2: 2-(alpha-Hydroxyethyl)thiamine diphosphate + Enzyme N6-(lipoyl)lysine <=> [Dihydrolipoyllysine-residue acetyltransferase] S-acetyldihydrolipoyllysine + Thiamin diphosphate (R03270, EC 1.2.4.1). Catalysed by pyruvate dehydrogenase E1 component subunit alpha: pdhA; pyruvate dehydrogenase E1 component subunit beta: DER53_03675, pdhB.
Step 3: [Dihydrolipoyllysine-residue acetyltransferase] S-acetyldihydrolipoyllysine <=> Acetyl-CoA + Enzyme N6-(dihydrolipoyl)lysine. Acetyl-CoA + Enzyme N6-(dihydrolipoyl)lysine <=> CoA + [Dihydrolipoyllysine-residue acetyltransferase] S-acetyldihydrolipoyllysine (R02569, EC 2.3.1.12). Catalysed by pyruvate dehydrogenase E2 component (dihydrolipoyllysine-residue acetyltransferase): DER53_03685, DER53_09350, DER53_11280.
- Alternative to steps 1-3: Pyruvate => Acetyl-CoA. Pyruvate + CoA + NAD+ <=> Acetyl-CoA + CO2 + NADH + H+ (R00209, EC 1.2.1.104). Catalysed by pyruvate dehydrogenase E1 component subunit alpha: pdhA; pyruvate dehydrogenase E1 component subunit beta: DER53_03675, pdhB; dihydrolipoyl dehydrogenase: lpdA; pyruvate dehydrogenase E2 component (dihydrolipoyllysine-residue acetyltransferase): DER53_03685, DER53_09350, DER53_11280. Alternatively: 2 Reduced ferredoxin + Acetyl-CoA + CO2 + 2 H+ <=> 2 Oxidized ferredoxin + Pyruvate + CoA (R01196, EC 1.2.7.11). Catalysed by 2-oxoglutarate/2-oxoacid ferredoxin oxidoreductase subunit alpha: DER53_10530; 2-oxoglutarate/2-oxoacid ferredoxin oxidoreductase subunit beta: DER53_10535.
Step 4: Enzyme N6-(dihydrolipoyl)lysine <=> Enzyme N6-(lipoyl)lysine. Reaction R07618 (lpdA), as in step 6 of module M00009.

## Further reactions
- Oxaloacetate => Phosphoenolpyruvate. ATP + Oxaloacetate <=> ADP + Phosphoenolpyruvate + CO2 (R00341, EC 4.1.1.49). Catalysed by phosphoenolpyruvate carboxykinase (ATP): pckA (DER53_01690).
- Pyruvate => Oxaloacetate. ATP + Pyruvate + HCO3- <=> ADP + Orthophosphate + Oxaloacetate (R00344, EC 6.4.1.1). Catalysed by pyruvate carboxylase: pyc (DER53_09475).

## Modules complete in this genome
- Citrate cycle, first carbon oxidation, oxaloacetate => 2-oxoglutarate (M00010)
- Citrate cycle, second carbon oxidation, 2-oxoglutarate => oxaloacetate (M00011)
- Gluconeogenesis, oxaloacetate => fructose-6P (M00003)
- Citrate cycle (TCA cycle, Krebs cycle) (M00009)
- Pyruvate oxidation, pyruvate => acetyl-CoA (M00307)
